RNA biosynthesis > RNA polymerase II-dependent transcription > transcription initiation > TATA box-binding protein (TBP) regulation
Magnolia biondii, MapMan bin assignment (PLAZA 5.0)

Identifier: 15.3.3.6
Parent bin: RNA biosynthesis > RNA polymerase II-dependent transcription > transcription initiation
Child terms with annotated genes: RNA biosynthesis > RNA polymerase II-dependent transcription > transcription initiation > TATA box-binding protein (TBP) regulation > NC2 regulator heterodimer (4)

RNA biosynthesis > RNA polymerase II-dependent transcription > transcription initiation > TATA box-binding protein (TBP) regulation > NC2 regulator heterodimer (4):
MBI10_g18305_MAGBIO, MBI13_g00894_MAGBIO, MBI16_g06573_MAGBIO, MBI19_g39605_MAGBIO
